Organism: Saccharopolyspora shandongensis. Proteins placed by automatic annotation (unreviewed entries).

Member: tRNA (guanine(46)-N(7))-methyltransferase (EC 2.1.1.33). Genes: trmB (SAMN05216215_1002311, A0A1H2SS02)
  guanosine(46) in tRNA + S-adenosyl-L-methionine = N(7)-methylguanosine(46) in tRNA + S-adenosyl-L-homocysteine [RHEA:42708]

Pathway: N(7)-methylguanine-tRNA biosynthesis (trna modification) in Saccharopolyspora shandongensis.
